One subsystem of EMBL GEMs Mycoplasma pullorum B359 6, a genome-scale metabolic model of Mycoplasma pullorum B359 6: 23 reactions and 4 genes.
The model file names no subsystems; reactions are grouped by the subsystem or pathway that their identifiers have in BiGG, VMH, KEGG or MetaCyc, so a group may be only a fragment of its pathway.

1. Acetaldehyde reversible transport
   Acetaldehyde [extracellular space] <=> Acetaldehyde [cytosol]
   Genes: none (spontaneous)

2. Alpha ketoglutaratemalate transporter
   2-Oxoglutarate [cytosol] + L-Malate [extracellular space] <=> L-Malate [cytosol] + 2-Oxoglutarate [extracellular space]

3. ARGtiDF
   L-Arginine [extracellular space] <=> L-Arginine [cytosol]

4. Butyrate transport via proton symport, reversible
   Butyrate (n-C4:0) [extracellular space] + H+ [extracellular space] <=> Butyrate (n-C4:0) [cytosol] + H+ [cytosol]

5. Benzoate transport (diffusion)
   Benzoate [extracellular space] <=> Benzoate [cytosol]
   Genes: none (spontaneous)

6. CO2 transporter via diffusion
   CO2 [extracellular space] <=> CO2 [cytosol]
   Genes: none (spontaneous)

7. Formate transport via diffusion
   Formate [extracellular space] <=> Formate [cytosol]

8. Glyceraldehyde facilitated diffusion
   D-Glyceraldehyde [extracellular space] <=> D-Glyceraldehyde [cytosol]
   Genes: WP_073372171.1

9. Glycolate transport via proton symport, reversible
   Glycolate [extracellular space] + H+ [extracellular space] <=> Glycolate [cytosol] + H+ [cytosol]

10. Glycerol transport via channel
   Glycerol [cytosol] <=> Glycerol [extracellular space]
   Genes: WP_073372171.1

11. H2O transport via diffusion
   H2O [extracellular space] <=> H2O [cytosol]
   Genes: none (spontaneous)

12. H2St
   Hydrogen sulfide [extracellular space] <=> Hydrogen sulfide [cytosol]
   Genes: none (spontaneous)

13. Potassium reversible transport  via proton symport
   H+ [extracellular space] + Potassium [extracellular space] => H+ [cytosol] + Potassium [cytosol]
   Genes: WP_073372762.1 or (WP_073372275.1 and WP_073372762.1)

14. LYStiDF
   L-Lysine [extracellular space] <=> L-Lysine [cytosol]

15. L methionine reversible transport via proton symport
   H+ [extracellular space] + L-Methionine [extracellular space] <=> H+ [cytosol] + L-Methionine [cytosol]

16. Ammonia reversible transport
   Ammonium [extracellular space] <=> Ammonium [cytosol]
   Genes: none (spontaneous)

17. NMN permease
   NMN [extracellular space] => NMN [cytosol]

18. NMN transport via NMN glycohydrolase, EC 3.2.2.14
   H2O [cytosol] + NMN [extracellular space] => H+ [cytosol] + Nicotinamide [cytosol] + Alpha-D-Ribose 5-phosphate [cytosol]

19. O2 transport  diffusion
   O2 [extracellular space] <=> O2 [cytosol]
   Genes: none (spontaneous)

20. Pantothenate sodium symporter
   Sodium [extracellular space] + (R)-Pantothenate [extracellular space] <=> Sodium [cytosol] + (R)-Pantothenate [cytosol]

21. Putrescine/ornithine antiporter
   Ornithine [cytosol] + Putrescine [extracellular space] <=> Putrescine [cytosol] + Ornithine [extracellular space]
   Genes: WP_073372193.1

22. Thiamine transport in via proton symport
   H+ [extracellular space] + Thiamin [extracellular space] => H+ [cytosol] + Thiamin [cytosol]

23. Urea transport via facilitate diffusion
   Urea [extracellular space] <=> Urea [cytosol]
   Genes: WP_073372171.1

Subsystem: Transport, extracellular